KBase model GCF_000092185.1: Alanine, aspartate and glutamate metabolism
Organism: Thermosphaera aggregans DSM 11486
9 reactions and 5 genes.
The model file names no subsystems; reactions are grouped by the subsystem or pathway that their identifiers have in BiGG, VMH, KEGG or MetaCyc, so a group may be only a fragment of its pathway.

- L-Aspartate → NH3 + Fumarate in the cytosol. L-Aspartate ammonia-lyase (EC 3.5.1.38, 4.3.1.1), no gene assigned. KEGG R00490.
- NADH + NH3 + Pyruvate + H+ → H2O + NAD + L-Alanine in the cytosol. L-Alanine:NAD+ oxidoreductase (deaminating) (EC 1.4.1.1), no gene assigned. KEGG R00396.
- L-Glutamine + D-fructose-6-phosphate ⇌ L-Glutamate + D-Glucosamine phosphate in the cytosol. L-glutamine:D-fructose-6-phosphate isomerase (deaminating) (EC 2.6.1.16), encoded by glmS and glmS. KEGG R00768.
- H2O + NAD + L-Glutamate ⇌ NADH + NH3 + 2-Oxoglutarate + H+ in the cytosol. L-Glutamate:NAD+ oxidoreductase (deaminating) (EC 1.4.1.2, 1.4.1.3, 1.4.1.4), encoded by TAGG_RS05365. KEGG R00243.
- H2O + NADP + L-Glutamate ⇌ NADPH + NH3 + 2-Oxoglutarate + H+ in the cytosol. L-Glutamate:NADP+ oxidoreductase (deaminating) (EC 1.4.1.3, 1.4.1.4), encoded by TAGG_RS05365. KEGG R00248.
- 2-Oxoglutarate + L-Aspartate ⇌ L-Glutamate + Oxaloacetate in the cytosol. L-Aspartate:2-oxoglutarate aminotransferase (EC 2.6.1.1), encoded by TAGG_RS03320. KEGG R00355.
- ATP + NH3 + L-Glutamate → ADP + Phosphate + L-Glutamine + H+ in the cytosol. L-Glutamate:ammonia ligase (ADP-forming) (EC 6.3.1.2), encoded by TAGG_RS02615. KEGG R00253.
- NADP + 2 L-Glutamate ⇌ NADPH + 2-Oxoglutarate + L-Glutamine + H+ in the cytosol. L-Glutamate:NADP+ oxidoreductase (transaminating) (EC 1.4.1.13), encoded by TAGG_RS00310. KEGG R00114.
- L-Glutamate + H+ → CO2 + GABA in the cytosol. L-glutamate 1-carboxy-lyase (4-aminobutanoate-forming) (EC 4.1.1.15), no gene assigned. KEGG R00261.

Genes: glmS, TAGG_RS05365, TAGG_RS02615, TAGG_RS03320, TAGG_RS00310